Clusters of the STRING functional association network
Organism: Morganella morganii
Each line gives the genes, then the name.

ubiF, ubiG, grxD, pad1, AMG70716.1, AMG70717.1, AMG70963.1, yrbA, ubiC, ubiA, ubiE, ubiD -> Ubiquinone and other terpenoid-quinone biosynthesis, and BolA-like protein
pad1, AMG70716.1, ubiC, ubiA, ubiD -> Ubiquinone biosynthesis, and Flavoprotein
AMG71945.1, AMG71946.1, AMG71948.1, ubiB, tatA, tatB, tatC, ftsP -> Mixed, incl. TAT protein transport complex, and Multicopper oxidase
hemW, AMG69096.1, AMG69097.1, AMG69135.1, AMG69150.1, lnt, corC, ybeY, AMG69198.1, miaB, apbC, AMG69836.1 -> Mixed, incl. AAA domain, and Transporter associated domain
lnt, corC, ybeY, AMG69198.1, AMG69836.1 -> AAA domain, and GTP metabolic process
hemW, AMG69096.1, AMG69097.1, AMG69135.1, AMG69150.1 -> Mixed, incl. Regulation of pH, and HemN C-terminal domain
AMG69098.1, yqgF, AMG69100.1, AMG69102.1, AMG69103.1, AMG69359.1, uspF_5, trmG, AMG69564.1, AMG69565.1, AMG70734.1, AMG70735.1, AMG70736.1, AMG70956.1, AMG71071.1, prmA, AMG71482.1, AMG71489.1, AMG71559.1, AMG72368.1, AMG71616.1, AMG71617.1, AMG71618.1, AMG72117.1, AMG72118.1, AMG72119.1, AMG72120.1, recC, AMG72122.1, recB, recD -> Mostly uncharacterized, incl. Double-strand break repair, and Type IV pilus-dependent motility
AMG69098.1, AMG69103.1, AMG69359.1, AMG70734.1, AMG70735.1, AMG70736.1, AMG70956.1, AMG71071.1, AMG71482.1, AMG71489.1, AMG71559.1, AMG72368.1, AMG71616.1, AMG71617.1, AMG71618.1, AMG72117.1, AMG72118.1, AMG72119.1, AMG72120.1, recC, AMG72122.1, recB, recD -> Mixed, incl. Double-strand break repair, and Prokaryotic N-terminal methylation motif
AMG69098.1, AMG69103.1, AMG69359.1, AMG70734.1, AMG70735.1, AMG70736.1, AMG70956.1, AMG71071.1, AMG71482.1, AMG71489.1, AMG71559.1 -> Mixed, incl. Type II protein secretion system complex, and Horizontal gene transfer
AMG69098.1, AMG69103.1, AMG70734.1, AMG70735.1, AMG70736.1, AMG70956.1 -> Type II protein secretion system complex, and Type IV pilus-dependent motility
AMG69359.1, AMG71071.1, AMG71482.1, AMG71489.1, AMG71559.1 -> Horizontal gene transfer, and Carbon utilization
AMG72119.1, AMG72120.1, recC, AMG72122.1, recB, recD -> Double-strand break repair, and Prokaryotic N-terminal methylation motif
yqgF, AMG69100.1, AMG69102.1, uspF_5, trmG, AMG69564.1, AMG69565.1, prmA -> Mixed, incl. RNA capping, and Type IV pilus assembly
AMG68920.1, AMG68921.1, AMG68922.1, AMG68923.1, AMG68924.1, AMG68925.1, AMG68926.1, AMG68927.1, AMG68938.1, AMG68939.1, AMG68940.1, AMG68941.1, ndhS, AMG68946.1, AMG68947.1, AMG69244.1, AMG69246.1, modA, modB, modC, moaA, moaC, moaD, moaE, AMG69282.1, AMG69283.1, AMG69400.1, AMG69447.1, AMG69448.1, AMG69449.1, AMG72228.1, AMG69450.1, AMG70002.1, AMG70362.1, AMG70459.1, AL531_10125, AMG70672.1, AMG70673.1, AMG70684.1, AMG70685.1, AMG70686.1, ygfU_1, AMG70849.1, thiI, AMG71345.1, fdhD, mobA, thiH, thiG, AMG71890.1, AMG71891.1, thiE, thiC, mogA -> Mixed, incl. Prosthetic group metabolic process, and Thiamine biosynthetic process
AMG68925.1, AMG69244.1, AMG69246.1, modA, modB, modC, moaA, moaC, moaD, moaE, AMG69282.1, AMG69283.1, AMG69400.1, AMG69447.1, AMG69448.1, AMG69449.1, AMG72228.1, AMG69450.1, AMG70362.1, AMG70459.1, AMG70684.1, AMG70685.1, AMG70686.1, thiI, fdhD, mobA, thiH, thiG, AMG71890.1, AMG71891.1, thiE, thiC, mogA -> Mixed, incl. Prosthetic group metabolic process, and Thiamine biosynthetic process
AMG68925.1, AMG69244.1, AMG69246.1, modA, modB, modC, moaA, moaC, moaD, moaE, AMG69282.1, AMG69283.1, AMG69400.1, AMG70459.1, AMG70684.1, AMG70685.1, AMG70686.1, fdhD, mobA, mogA -> Prosthetic group metabolic process, and Molybdate ion transport
AMG68925.1, moaA, moaC, moaD, moaE, AMG69282.1, AMG69283.1, AMG69400.1, fdhD, mobA, mogA -> Prosthetic group metabolic process
moaA, moaC, moaD, moaE, mogA -> Prosthetic group metabolic process
modA, modB, modC, AMG70459.1, AMG70684.1, AMG70685.1, AMG70686.1 -> Molybdate ion transport, and ABC-type sulfate transporter activity
AMG69447.1, AMG69448.1, AMG69449.1, AMG72228.1, AMG69450.1, AMG70362.1, thiI, thiH, thiG, AMG71890.1, AMG71891.1, thiE, thiC -> Thiamine biosynthetic process, and ThiF family
AMG70362.1, thiH, thiG, AMG71890.1, AMG71891.1, thiE, thiC -> Thiamine biosynthetic process
AMG69447.1, AMG69448.1, AMG69449.1, AMG72228.1, AMG69450.1 -> Mixed, incl. ThiF family, and Defense response to virus
AMG68920.1, AMG68921.1, AMG68922.1, AMG68923.1, AMG68924.1, AMG68926.1, AMG68927.1, AMG68938.1, AMG68939.1, AMG68940.1, AMG68941.1, ndhS, AMG68946.1, AMG68947.1, AMG70002.1, AL531_10125, AMG70672.1, AMG70673.1, ygfU_1, AMG70849.1, AMG71345.1 -> Mixed, incl. Purine nucleobase metabolic process, and Nucleobase cation symporter 2 family
AMG68920.1, AMG68921.1, AMG68922.1, AMG68923.1, AMG68924.1, AMG68926.1, AMG68927.1, AMG68939.1, AMG68940.1, AMG68941.1, ndhS, AMG68946.1, AMG68947.1, AMG70002.1 -> Mixed, incl. Purine nucleobase metabolic process, and [2Fe-2S] binding domain
AMG68921.1, AMG68922.1, AMG68923.1, AMG68924.1, AMG68926.1, AMG68927.1 -> Mixed, incl. [2Fe-2S] binding domain, and Regulation of cell growth
AMG68920.1, ndhS, AMG68946.1, AMG68947.1, AMG70002.1 -> Purine nucleobase catabolic process, and [2Fe-2S] binding domain
nirD, AMG72191.1, erpA, AMG69406.1, AMG69407.1, hmp, AMG69547.1, trmJ, iscR, iscS, nifU, iscA, hscB, hscA, fdx, AMG69556.1, AMG69927.1, AMG69928.1, ytfE, sufE, AMG70200.1, sufD, sufC, sufB, sufA, AMG70710.1, ygfY, ygfZ, AMG70712.1, hcp, AMG71313.1, narZ, narH, AMG71316.1, narI, nsrR, cyaY, AMG71523.1, bfd, nfuA, AMG72129.1, AMG72130.1 -> Mixed, incl. Iron-sulfur cluster assembly, and Nitrate metabolic process
erpA, AMG69547.1, trmJ, iscR, iscS, nifU, iscA, hscB, hscA, fdx, AMG69556.1, sufE, AMG70200.1, sufD, sufC, sufB, sufA, AMG70710.1, ygfY, ygfZ, AMG70712.1, cyaY, nfuA, AMG72129.1, AMG72130.1 -> Iron-sulfur cluster assembly, and Selenocysteine lyase activity
erpA, iscR, iscS, nifU, iscA, hscB, hscA, fdx, AMG69556.1, sufE, AMG70200.1, sufD, sufC, sufB, sufA, cyaY, nfuA, AMG72129.1, AMG72130.1 -> Iron-sulfur cluster assembly, and Selenocysteine lyase activity
iscR, iscS, nifU, iscA, hscB, hscA, fdx, AMG69556.1, cyaY, nfuA -> Iron-sulfur cluster assembly
iscA, hscB, hscA, fdx, AMG69556.1 -> Iron-sulfur cluster assembly
sufE, AMG70200.1, sufD, sufC, sufB -> Iron-sulfur cluster assembly complex, and Selenocysteine lyase activity
nirD, AMG72191.1, AMG69406.1, AMG69407.1, hmp, AMG69927.1, AMG69928.1, ytfE, hcp, AMG71313.1, narZ, narH, AMG71316.1, narI, nsrR -> Nitrate metabolic process, and Response to nitrosative stress
AMG71313.1, narZ, narH, AMG71316.1, narI -> Nitrate metabolic process
hmp, AMG69927.1, AMG69928.1, ytfE, nsrR -> Response to nitrosative stress, and Transcription regulator Rrf2
AMG68966.1, mtnN, AMG69041.1, gshB, AMG69123.1, gshA, luxS, AMG69316.1, pepN, AMG69557.1, AMG72242.1, msrC, AMG69944.1, AMG69950.1, AMG69970.1, metC, gstA, AMG72291.1, nlpA, AMG70637.1, AMG70691.1, metK, AMG70838.1, AMG70847.1, AMG70953.1, AMG71136.1, AMG71265.1, metQ, AMG71270.1, AMG71349.1, pepA, megL, AMG71591.1, AMG71593.1, cysE, AMG71789.1, metF, AMG72377.1, metA, metH, metE, AL531_17280, AMG71962.1, AMG71963.1, metQ-2, AMG72165.1, metN -> Cysteine and methionine metabolism, and Glutathione metabolism
AMG68966.1, mtnN, AMG69041.1, gshB, AMG69123.1, gshA, luxS, AMG69316.1, pepN, AMG69557.1, AMG72242.1, msrC, AMG69944.1, AMG69950.1, AMG69970.1, metC, gstA, AMG72291.1, AMG70637.1, AMG70691.1, metK, AMG70838.1, AMG70847.1, AMG70953.1, AMG71136.1, AMG71265.1, AMG71270.1, AMG71349.1, pepA, megL, AMG71591.1, AMG71593.1, cysE, AMG71789.1, metF, AMG72377.1, metA, metH, metE -> Cysteine and methionine metabolism, and Glutathione metabolism
AMG68966.1, mtnN, luxS, AMG72242.1, msrC, AMG69944.1, AMG69950.1, AMG69970.1, metC, AMG70637.1, metK, AMG70838.1, AMG70953.1, AMG71136.1, AMG71265.1, AMG71270.1, megL, AMG71591.1, AMG71593.1, cysE, AMG71789.1, metF, metA, metH, metE -> Cysteine and methionine metabolism
AMG72242.1, msrC, AMG69944.1, AMG69950.1, metC, AMG70637.1, metK, AMG70838.1, AMG70953.1, AMG71265.1, AMG71270.1, megL, AMG71591.1, AMG71593.1, cysE, AMG71789.1, metF, metA, metH, metE -> Cysteine and methionine metabolism
AMG72242.1, AMG69944.1, AMG69950.1, metC, AMG70637.1, AMG70838.1, AMG70953.1, AMG71591.1, AMG71593.1, cysE, AMG71789.1 -> Cysteine metabolic process, and Hydrolase activity, acting on ether bonds
